Prostaglandin biosynthesis in Myripristis murdjan

Class: Lipid metabolism. Proteins placed by automatic annotation (unreviewed entries).

Member: prostaglandin-E synthase (EC 5.3.99.3). Genes: ptgesl (A0A667Z6U2)
  prostaglandin H2 = prostaglandin E2 [RHEA:12893]
  prostaglandin H2 = (12S)-hydroxy-(5Z,8E,10E)-heptadecatrienoate + malonaldehyde [RHEA:48644]
Member. Genes: ptgs1 (A0A667YM08)
  (9Z,12Z)-octadecadienoate + AH2 + O2 = (9R)-hydroxy-(10E,12Z)-octadecadienoate + A + H2O [RHEA:75447]
  (9Z,12Z)-octadecadienoate + AH2 + O2 = (13S)-hydroxy-(9Z,11E)-octadecadienoate + A + H2O [RHEA:75451]
  (9Z,12Z)-octadecadienoate + AH2 + O2 = (13R)-hydroxy-(9Z,11E)-octadecadienoate + A + H2O [RHEA:75455]
  (9Z,12Z)-octadecadienoate + AH2 + O2 = (9S)-hydroxy-(10E,12Z)-octadecadienoate + A + H2O [RHEA:75459]
Member. Genes: ptgs2b (A0A667WHK2), ptgs1 (A0A667YHX0)
  (9Z,12Z)-octadecadienoate + AH2 + O2 = (9R)-hydroxy-(10E,12Z)-octadecadienoate + A + H2O [RHEA:75447]
  (9Z,12Z)-octadecadienoate + AH2 + O2 = (9S)-hydroxy-(10E,12Z)-octadecadienoate + A + H2O [RHEA:75459]
  (9Z,12Z)-octadecadienoate + AH2 + O2 = (13S)-hydroxy-(9Z,11E)-octadecadienoate + A + H2O [RHEA:75451]
  (9Z,12Z)-octadecadienoate + AH2 + O2 = (13R)-hydroxy-(9Z,11E)-octadecadienoate + A + H2O [RHEA:75455]
Member. Genes: pdcl (A0A667WKN3), ptgs1 (A0A667YB87)
  (9Z,12Z)-octadecadienoate + AH2 + O2 = (13S)-hydroxy-(9Z,11E)-octadecadienoate + A + H2O [RHEA:75451]
  (9Z,12Z)-octadecadienoate + AH2 + O2 = (13R)-hydroxy-(9Z,11E)-octadecadienoate + A + H2O [RHEA:75455]
  (9Z,12Z)-octadecadienoate + AH2 + O2 = (9S)-hydroxy-(10E,12Z)-octadecadienoate + A + H2O [RHEA:75459]
  (9Z,12Z)-octadecadienoate + AH2 + O2 = (9R)-hydroxy-(10E,12Z)-octadecadienoate + A + H2O [RHEA:75447]
Member. Genes: ptgs1 (A0A667YM05)
  (9Z,12Z)-octadecadienoate + AH2 + O2 = (9S)-hydroxy-(10E,12Z)-octadecadienoate + A + H2O [RHEA:75459]
  (9Z,12Z)-octadecadienoate + AH2 + O2 = (9R)-hydroxy-(10E,12Z)-octadecadienoate + A + H2O [RHEA:75447]
  (9Z,12Z)-octadecadienoate + AH2 + O2 = (13S)-hydroxy-(9Z,11E)-octadecadienoate + A + H2O [RHEA:75451]
  (9Z,12Z)-octadecadienoate + AH2 + O2 = (13R)-hydroxy-(9Z,11E)-octadecadienoate + A + H2O [RHEA:75455]
Member. Genes: ptgs2b (A0A667WUY0), ptgs1 (A0A667YB89)
  (9Z,12Z)-octadecadienoate + AH2 + O2 = (9S)-hydroxy-(10E,12Z)-octadecadienoate + A + H2O [RHEA:75459]
  (9Z,12Z)-octadecadienoate + AH2 + O2 = (13S)-hydroxy-(9Z,11E)-octadecadienoate + A + H2O [RHEA:75451]
  (9Z,12Z)-octadecadienoate + AH2 + O2 = (13R)-hydroxy-(9Z,11E)-octadecadienoate + A + H2O [RHEA:75455]
  (9Z,12Z)-octadecadienoate + AH2 + O2 = (9R)-hydroxy-(10E,12Z)-octadecadienoate + A + H2O [RHEA:75447]
